L-tryptophan biosynthesis in Hydnomerulius pinastri MD-312

Class: Amino-acid biosynthesis. Proteins placed by automatic annotation (unreviewed entries).

Sub-pathway: L-tryptophan from chorismate
Step 5 of 5: tryptophan synthase (EC 4.2.1.20). Genes: HYDPIDRAFT_89848 (A0A0C9WFM8)
  (1S,2R)-1-C-(indol-3-yl)glycerol 3-phosphate + L-serine = D-glyceraldehyde 3-phosphate + L-tryptophan + H2O [RHEA:10532]
